Sulfur metabolism - Sphingobacterium mizutaii
KEGG pathway smiz00920
Organism: Sphingobacterium mizutaii (Prokaryotes > Bacteria > Bacteroidota > Sphingobacterium)
Projected from a reference pathway through KEGG orthologs, so not all of it need apply to this organism.
Only part of this genome's gene assignments is listed here.
Class: Metabolism > Energy metabolism

Sulfur is an essential element for life and the metabolism of organic sulfur compounds plays an important role in the global sulfur cycle. Sulfur occurs in various oxidation states ranging from +6 in sulfate to -2 in sulfide (H2S). Sulfate reduction can occur in both an energy consuming assimilatory pathway and an energy producing dissimilatory pathway. The assimilatory pathway, which is found in a wide range of organisms, produces reduced sulfur compounds for the biosynthesis of S-containing amino acids and does not lead to direct excretion of sulfide. In the dissimilatory pathway, which is restricted to obligatory anaerobic bacterial and archaeal lineages, sulfate (or sulfur) is the terminal electron acceptor of the respiratory chain producing large quantities of inorganic sulfide. Both pathways start from the activation of sulfate by reaction with ATP to form adenylyl sulfate (APS). In the assimilatory pathway APS is converted to 3'-phosphoadenylyl sulfate (PAPS) and then reduced to sulfite, and sulfite is further reduced to sulfide by the assimilatory sulfite reductase. In the dissimilatory pathway APS is directly reduced to sulfite, and sulfite is further reduced to sulfide by the dissimilatory sulfite reductase. The capacity for oxidation of sulfur is quite widespread among bacteria and archaea, comprising phototrophs and chemolithoautotrophs. The SOX (sulfur-oxidation) system is a well-known sulfur oxidation pathway and is found in both photosynthetic and non-photosynthetic sulfur-oxidizing bacteria. Green sulfur bacteria and purple sulfur bacteria carry out anoxygenic photosynthesis with reduced sulfur compounds such as sulfide and elemental sulfur, as well as thiosulfate (in some species with the SOX system), as the electron donor for photoautotrophic growth. In some chemolithoautotrophic sulfur oxidizers (such as Thiobacillus denitrificans), it has been suggested that dissimilatory sulfur reduction enzymes operate in the reverse direction, forming a sulfur oxidation pathway from sulfite to APS and then to sulfate.

Assimilatory sulfate reduction, sulfate => H2S (module M00176, partly present):
1) Sulfate <=> Adenylyl sulfate. ATP + Sulfate <=> Diphosphate + Adenylyl sulfate (R00529, EC 2.7.7.4). Catalysed by sulfate adenylyltransferase subunit 1: cysNC (4412673_02152); sulfate adenylyltransferase subunit 2: cysD (4412673_02153).
2) Adenylyl sulfate => 3'-Phosphoadenylyl sulfate. Reaction R00509.
3) 3'-Phosphoadenylyl sulfate => Sulfite. Thioredoxin + 3'-Phosphoadenylyl sulfate <=> Thioredoxin disulfide + Sulfite + Adenosine 3',5'-bisphosphate (R02021, EC 1.8.4.8). Catalysed by phosphoadenosine phosphosulfate reductase: cysH (4412673_02154).
4) Sulfite <=> Hydrogen sulfide. Hydrogen sulfide + 6 Oxidized ferredoxin + 3 H2O <=> Sulfite + 6 Reduced ferredoxin + 6 H+ (R00859, EC 1.8.7.1). Catalysed by sulfite reductase (ferredoxin): sir (4412673_02157).

Further reactions:
* L-Serine => O-Acetyl-L-serine. L-Serine + Acetyl-CoA <=> O-Acetyl-L-serine + CoA (R00586, EC 2.3.1.30). Catalysed by serine O-acetyltransferase: cysE_2 (4412673_03141).
* Thiosulfate => Tetrathionate. 2 Thiosulfate + 2 Ferricytochrome c <=> Tetrathionate + 2 Ferrocytochrome c (R00029, EC 1.8.2.2). Catalysed by thiosulfate dehydrogenase: 4412673_03496.
* 3'-Phosphoadenylyl sulfate => Adenylyl sulfate. 3'-Phosphoadenylyl sulfate + H2O <=> Adenylyl sulfate + Orthophosphate (R00508, EC 3.1.3.7). Catalysed by bifunctional oligoribonuclease and PAP phosphatase NrnA: nrnA (4412673_03195).
* O-Succinyl-L-homoserine + Hydrogen sulfide => Succinate + L-Homocysteine. O-Succinyl-L-homoserine + Hydrogen sulfide <=> L-Homocysteine + Succinate (R01288, EC 2.5.1.-). Catalysed by O-succinylhomoserine sulfhydrylase: metZ (4412673_03298).
* Hydrogen sulfide => Polysulfide. n Hydrogen sulfide + n Quinone <=> Polysulfide + n Hydroquinone (R10152, EC 1.8.5.4). Catalysed by sulfide:quinone oxidoreductase: fccB (4412673_01949).
* Thiosulfate => Sulfite. Thiosulfate + Cyanide ion <=> Sulfite + Thiocyanate (R01931, EC 2.8.1.1). Catalysed by thiosulfate/3-mercaptopyruvate sulfurtransferase: sseA (4412673_03065).
* L-Homoserine => O-Succinyl-L-homoserine. Succinyl-CoA + L-Homoserine <=> CoA + O-Succinyl-L-homoserine (R01777, EC 2.3.1.46). Catalysed by homoserine O-acetyltransferase/O-succinyltransferase: metX (4412673_01291).
